A KEGG organism pathway
Organism: Streptantibioticus cattleyicolor NRRL 8057 = DSM 46488 (Prokaryotes > Bacteria > Actinomycetota > Streptantibioticus)
Projected from a reference pathway through KEGG orthologs, so not all of it need apply to this organism.

[Reactions]
  UDP-N-acetyl-alpha-D-glucosamine => UDP-N-acetyl-3-(1-carboxyvinyl)-D-glucosamine. Phosphoenolpyruvate + UDP-N-acetyl-alpha-D-glucosamine <=> UDP-N-acetyl-3-(1-carboxyvinyl)-D-glucosamine + Orthophosphate (R00660, EC 2.5.1.7). Catalysed by UDP-N-acetylglucosamine 1-carboxyvinyltransferase: murA (SCAT_1973), SCAT_4668.
  UDP-N-acetyl-3-(1-carboxyvinyl)-D-glucosamine => UDP-N-acetylmuramate. UDP-N-acetylmuramate + NAD+ <=> UDP-N-acetyl-3-(1-carboxyvinyl)-D-glucosamine + NADH + H+ (R03191, EC 1.3.1.98). Catalysed by UDP-N-acetylmuramate dehydrogenase: murB (SCAT_3555).
  UDP-N-acetylmuramate => UDP-N-acetylmuramoyl-L-alanine. ATP + UDP-N-acetylmuramate + L-Alanine <=> ADP + Orthophosphate + UDP-N-acetylmuramoyl-L-alanine (R03193, EC 6.3.2.8). Catalysed by UDP-N-acetylmuramate--alanine ligase: murC (SCAT_4701).
  UDP-N-acetylmuramoyl-L-alanine => UDP-N-acetylmuramoyl-L-alanyl-D-glutamate. ATP + UDP-N-acetylmuramoyl-L-alanine + D-Glutamate <=> ADP + Orthophosphate + UDP-N-acetylmuramoyl-L-alanyl-D-glutamate (R02783, EC 6.3.2.9). Catalysed by UDP-N-acetylmuramoylalanine--D-glutamate ligase: murD (SCAT_1203).
  UDP-N-acetylmuramoyl-L-alanyl-gamma-D-glutamyl-L-lysine + D-Alanyl-D-alanine => UDPMurNAc(oyl-L-Ala-D-gamma-Glu-L-Lys-D-Ala-D-Ala). ATP + UDP-N-acetylmuramoyl-L-alanyl-gamma-D-glutamyl-L-lysine + D-Alanyl-D-alanine <=> ADP + Orthophosphate + UDPMurNAc(oyl-L-Ala-D-gamma-Glu-L-Lys-D-Ala-D-Ala) (R04573, EC 6.3.2.10). Catalysed by UDP-N-acetylmuramoyl-tripeptide--D-alanyl-D-alanine ligase: murF (SCAT_1205).
  UDPMurNAc(oyl-L-Ala-D-gamma-Glu-L-Lys-D-Ala-D-Ala) + di-trans,poly-cis-Undecaprenyl phosphate => MurAc(oyl-L-Ala-D-gamma-Glu-L-Lys-D-Ala-D-Ala)-diphospho-undecaprenol. UDPMurNAc(oyl-L-Ala-D-gamma-Glu-L-Lys-D-Ala-D-Ala) + di-trans,poly-cis-Undecaprenyl phosphate <=> UMP + MurAc(oyl-L-Ala-D-gamma-Glu-L-Lys-D-Ala-D-Ala)-diphospho-undecaprenol (R05629, EC 2.7.8.13). Catalysed by phospho-N-acetylmuramoyl-pentapeptide-transferase: mraY (SCAT_1204).
  MurAc(oyl-L-Ala-D-gamma-Glu-L-Lys-D-Ala-D-Ala)-diphospho-undecaprenol => Undecaprenyl-diphospho-N-acetylmuramoyl-(N-acetylglucosamine)-L-alanyl-gamma-D-glutamyl-L-lysyl-D-alanyl-D-alanine. MurAc(oyl-L-Ala-D-gamma-Glu-L-Lys-D-Ala-D-Ala)-diphospho-undecaprenol + UDP-N-acetyl-alpha-D-glucosamine <=> Undecaprenyl-diphospho-N-acetylmuramoyl-(N-acetylglucosamine)-L-alanyl-gamma-D-glutamyl-L-lysyl-D-alanyl-D-alanine + UDP (R05662, EC 2.4.1.227). Catalysed by UDP-N-acetylglucosamine--N-acetylmuramyl-(pentapeptide) pyrophosphoryl-undecaprenol N-acetylglucosamine transferase: SCAT_0318, murG (SCAT_1201).
  Undecaprenyl-diphospho-N-acetylmuramoyl-(N-acetylglucosamine)-L-alanyl-gamma-D-glutamyl-L-lysyl-D-alanyl-D-alanine => Undecaprenyl-diphospho-N-acetylmuramoyl-(N-acetylglucosamine)-L-alanyl-D-isoglutaminyl-L-lysyl-D-alanyl-D-alanine. ATP + Undecaprenyl-diphospho-N-acetylmuramoyl-(N-acetylglucosamine)-L-alanyl-gamma-D-glutamyl-L-lysyl-D-alanyl-D-alanine + Ammonia <=> ADP + Orthophosphate + Undecaprenyl-diphospho-N-acetylmuramoyl-(N-acetylglucosamine)-L-alanyl-D-isoglutaminyl-L-lysyl-D-alanyl-D-alanine (R05030, EC 6.3.5.13). Catalysed by lipid II isoglutaminyl synthase (glutamine-hydrolysing): SCAT_0327; lipid II isoglutaminyl synthase (glutamine-hydrolysing): SCAT_0326.
  UDP-N-acetylmuramoyl-L-alanyl-D-glutamate => UDP-N-acetylmuramoyl-L-alanyl-gamma-D-glutamyl-meso-2,6-diaminopimelate. ATP + UDP-N-acetylmuramoyl-L-alanyl-D-glutamate + meso-2,6-Diaminoheptanedioate <=> ADP + Orthophosphate + UDP-N-acetylmuramoyl-L-alanyl-gamma-D-glutamyl-meso-2,6-diaminopimelate (R02788, EC 6.3.2.13). Catalysed by UDP-N-acetylmuramoyl-L-alanyl-D-glutamate--2,6-diaminopimelate ligase: murE (SCAT_1206).
  UDP-N-acetylmuramoyl-L-alanyl-gamma-D-glutamyl-meso-2,6-diaminopimelate + D-Alanyl-D-alanine => UDP-N-acetylmuramoyl-L-alanyl-D-glutamyl-6-carboxy-L-lysyl-D-alanyl-D-alanine. ATP + UDP-N-acetylmuramoyl-L-alanyl-gamma-D-glutamyl-meso-2,6-diaminopimelate + D-Alanyl-D-alanine <=> ADP + Orthophosphate + UDP-N-acetylmuramoyl-L-alanyl-D-glutamyl-6-carboxy-L-lysyl-D-alanyl-D-alanine (R04617, EC 6.3.2.10). Catalysed by UDP-N-acetylmuramoyl-tripeptide--D-alanyl-D-alanine ligase: murF.
  UDP-N-acetylmuramoyl-L-alanyl-D-glutamyl-6-carboxy-L-lysyl-D-alanyl-D-alanine + di-trans,poly-cis-Undecaprenyl phosphate => Undecaprenyl-diphospho-N-acetylmuramoyl-L-alanyl-D-glutamyl-meso-2,6-diaminopimeloyl-D-alanyl-D-alanine. UDP-N-acetylmuramoyl-L-alanyl-D-glutamyl-6-carboxy-L-lysyl-D-alanyl-D-alanine + di-trans,poly-cis-Undecaprenyl phosphate <=> UMP + Undecaprenyl-diphospho-N-acetylmuramoyl-L-alanyl-D-glutamyl-meso-2,6-diaminopimeloyl-D-alanyl-D-alanine (R05630, EC 2.7.8.13). Catalysed by phospho-N-acetylmuramoyl-pentapeptide-transferase: mraY.
  Undecaprenyl-diphospho-N-acetylmuramoyl-L-alanyl-D-glutamyl-meso-2,6-diaminopimeloyl-D-alanyl-D-alanine => Undecaprenyl-diphospho-N-acetylmuramoyl-(N-acetylglucosamine)-L-alanyl-D-glutamyl-meso-2,6-diaminopimeloyl-D-alanyl-D-alanine. Undecaprenyl-diphospho-N-acetylmuramoyl-L-alanyl-D-glutamyl-meso-2,6-diaminopimeloyl-D-alanyl-D-alanine + UDP-N-acetyl-alpha-D-glucosamine <=> Undecaprenyl-diphospho-N-acetylmuramoyl-(N-acetylglucosamine)-L-alanyl-D-glutamyl-meso-2,6-diaminopimeloyl-D-alanyl-D-alanine + UDP (R05032, EC 2.4.1.227). Catalysed by UDP-N-acetylglucosamine--N-acetylmuramyl-(pentapeptide) pyrophosphoryl-undecaprenol N-acetylglucosamine transferase: SCAT_0318, murG.
  UDP-N-acetyl-3-(1-carboxyvinyl)-D-glucosamine => UDP-N-acetylmuramate. UDP-N-acetylmuramate + NADP+ <=> UDP-N-acetyl-3-(1-carboxyvinyl)-D-glucosamine + NADPH + H+ (R03192, EC 1.3.1.98). Catalysed by UDP-N-acetylmuramate dehydrogenase: murB.
  D-Alanine <=> D-Alanyl-D-alanine. ATP + 2 D-Alanine <=> ADP + Orthophosphate + D-Alanyl-D-alanine (R01150, EC 6.3.2.4). Catalysed by D-alanine-D-alanine ligase: ddl (SCAT_4394).
  trans,trans-Farnesyl diphosphate => di-trans,poly-cis-Undecaprenyl diphosphate. trans,trans-Farnesyl diphosphate + 8 Isopentenyl diphosphate <=> di-trans,poly-cis-Undecaprenyl diphosphate + 8 Diphosphate (R06447, EC 2.5.1.31). Catalysed by undecaprenyl diphosphate synthase: uppS (SCAT_1574).
  di-trans,poly-cis-Undecaprenyl diphosphate => di-trans,poly-cis-Undecaprenyl phosphate. di-trans,poly-cis-Undecaprenyl diphosphate + H2O <=> di-trans,poly-cis-Undecaprenyl phosphate + Orthophosphate (R05627, EC 3.6.1.27). Catalysed by undecaprenyl-diphosphatase: uppP (SCAT_4966); undecaprenyl-diphosphatase: SCAT_2583.

[Other genes on the map]
  SCAT_3906: Penicillin-binding protein [K05366; EC 2.4.99.28, 3.4.16.4]
  SCAT_1202: putative cell division protein FtsW [K03588; EC 2.4.99.28]
  ftsW (SCAT_3087): putative cell division protein ftsW [K03588; EC 2.4.99.28]
  ftsW (SCAT_4154): putative cell division protein ftsW [K03588; EC 2.4.99.28]
  SCAT_1729: putative Sfr protein [K05837; EC 2.4.99.28]
  pbp (SCAT_1730): putative penicillin-binding protein [K05515; EC 3.4.16.4]
  SCAT_5676: Putative penicillin-binding protein [K05515; EC 3.4.16.4]
  ftsI (SCAT_1207): putative cell division protein FtsI/penicillin-binding protein [K03587; EC 3.4.16.4]
  SCAT_1901: putative penicillin-binding protein [K05364]
  pbpA (SCAT_3088): Penicillin-binding protein A [K05364]
  pbpA (SCAT_4153): Penicillin-binding protein A [K05364]
  SCAT_0113: D-alanyl-D-alanine carboxypeptidase [K07258; EC 3.4.16.4]
  dacC (SCAT_2332): putative D-alanyl-D-alanine carboxypeptidase [K07258; EC 3.4.16.4]
  SCAT_3757: putative D-alanyl-D-alanine carboxypeptidase [K07258; EC 3.4.16.4]
  pbpA (SCAT_5691): Penicillin binding protein [K07258; EC 3.4.16.4]
  SCAT_p0082: D-alanyl-D-alanine carboxypeptidase [K07258; EC 3.4.16.4]
  SCAT_p0978: Putative D-alanyl-D-alanine carboxypeptidase (fragment) [K07258; EC 3.4.16.4]
  SCAT_p1248: putative D-alanyl-D-alanine carboxypeptidase [K07258; EC 3.4.16.4]

Name of this pathway: Peptidoglycan biosynthesis - Streptantibioticus cattleyicolor NRRL 8057 = DSM 46488
KEGG pathway sct00550
Class: Metabolism > Glycan biosynthesis and metabolism
